D-glycero-D-manno-heptose 7-phosphate biosynthesis in Crenothrix polyspora

Class: Carbohydrate biosynthesis. Proteins placed by automatic annotation (unreviewed entries).

Sub-pathway: D-glycero-alpha-D-manno-heptose 7-phosphate and D-glycero-beta-D-manno-heptose 7-phosphate from sedoheptulose 7-phosphate
Step 1 of 1: D-sedoheptulose-7-phosphate isomerase (EC 5.3.1.28). Genes: gmhA (CRENPOLYSF1_470003, A0A1R4HCS6)
  2 D-sedoheptulose 7-phosphate = D-glycero-alpha-D-manno-heptose 7-phosphate + D-glycero-beta-D-manno-heptose 7-phosphate [RHEA:27489]
